Organism: Hydrogenophilus thermoluteolus. Proteins placed by automatic annotation (unreviewed entries).

Member: thymidylate synthase (EC 2.1.1.45). Genes: thyA (HPTL_0910, A0A2Z6DXX7)
  dUMP + (6R)-5,10-methylene-5,6,7,8-tetrahydrofolate = 7,8-dihydrofolate + dTMP [RHEA:12104]

Pathway: dTTP biosynthesis (pyrimidine metabolism) in Hydrogenophilus thermoluteolus.
